Nonsense Mediated Decay (NMD) enhanced by the Exon Junction Complex (EJC)

Organism: Dictyostelium discoideum
Source: Reactome R-DDI-975957

Inferred computationally, by protein orthology, from the curated human pathway; names of forms and residue numbers follow that pathway's proteins.

PMID: 19859661, 17352659, 20795950, 17531985, 19410547, 17671086, 19359157, 21496649

Parent pathway: Nonsense-Mediated Decay (NMD)

Steps:

Step 1. SMG1 phosphorylates UPF1 (enhanced by Exon Junction Complex)
Inputs: SMG1:UPF1:EJC:Translated mRNP + 4 ATP
Outputs: SMG1:Phosphorylated UPF1:EJC:Translated mRNP + 4 ADP
Location: cytosol
Catalysed by: SMG1:UPF1:EJC:Translated mRNP, protein serine/threonine kinase activity (EC 2.7.11.-)
Where:
  SMG1:UPF1:EJC:Translated mRNP = complex of SMG1:SMG8:SMG9 Complex, UPF1, Translated mRNA Complex with Premature Termination Codon Preceding Exon Junction
  SMG1:SMG8:SMG9 Complex = complex of SMG8 (DDB_G0272470), SMG9 (DDB_G0283447), Ghost homologue of SMG1
  Translated mRNA Complex with Premature Termination Codon Preceding Exon Junction = complex of Exon Junction:UPF2:UPF3 Complex, Ghost homologue of tRNA, 80S ribosome, eRF3:GDP, erf1, mRNA Complex with a Premature Termination Codon Preceding an Exon Junction
  Exon Junction:UPF2:UPF3 Complex = complex of Core Exon Junction Complex (Core EJC), RNPS1 (DDB_G0289053), UPF3, UPF2 (DDB_G0281623)
  Core Exon Junction Complex (Core EJC) = complex of Magoh-Y14 complex, Ghost homologue of CASC3, EIF4A3 (tifA)(2-411)
  Magoh-Y14 complex = complex of MAGOH, RBM8A
  UPF3 = any of UPF3A (DDB_G0292240), UPF3B (DDB_G0292240)
  80S ribosome = complex of 60S ribosomal complex, 40S ribosomal complex
  60S ribosomal complex = complex of RPLP1, RPL23, RPL27, RPL35A, RPL21, RPL12, RPL19, Ghost homologue of RPL41, RPL5, Ghost homologue of 28S rRNA, RPLP0, RPL27A(2-148), RPL14, Ghost homologue of RPL22,RPL22L1, RPL31, RPL4, Ghost homologue of 5S rRNA, RPL6, RPL10A, RPL13A, RPL24, RPL36, RPL30, RPL17, RPL37, RPL28, rpl15-2 (rpl15-1), Ghost homologue of RPL37A, RPL7A, RPL3, RPL23A, RPL7, RPL18, Ghost homologue of 5.8S rRNA, RPLP2, RPL18A, Homologues of RPL40, RPL32, RPL10, RPL36A, RPL13, RPL11, RPL38, Ghost homologue of RPL34, RPL9, RPL26, RPL29, RPL35, RPL8, RPL39
  Homologues of RPL40 = any of ubqD(77-128), ubqF(77-128), ubqG(77-128), ubqI(77-128), ubqH(77-128), ubqJ(77-128), ubqB(77-128)
  40S ribosomal complex = complex of RPS18, RPS9, RPS10, RPS29, RPS3, Ghost homologue of 18S rRNA, RPS27, Homologues of RPS27A(77-156), RPS13, RPS2(1-293), RPS14, RPS24, RPSA, RPS6, RPS15, rps4, RPS8, RPS19, RPS21, RPS25, Homologues of FAU, RPS5, RPS12, RPS20, RPS23, RPS28, RPS26, RPS3A, RPS11, RPS15A, RPS16, RPS7, RPS17
  Homologues of RPS27A(77-156) = any of ubqD(77-156), ubqF(77-156), ubqG(77-156), ubqI(77-156), ubqH(77-156), ubqJ(77-156), ubqB(77-156)
  Homologues of FAU = any of nedd8l2(1-74), FAU (DDB_G0282441), nedd8l1(1-74)
  eRF3:GDP = complex of eRF3, GDP
  eRF3 = any of GSPT1 (erf3), GSPT2 (erf3)
  mRNA Complex with a Premature Termination Codon Preceding an Exon Junction = complex of mRNA with premature termination codon preceding exon junction, Cap Binding Complex (CBC), eif4g(1-1599), Homologues of PABPC1
  Cap Binding Complex (CBC) = complex of NCBP1, NCBP2
  Homologues of PABPC1 = any of pabpc1B, pabpc1A, PABPC1 (DDB_G0292472), PABPC1 (DDB_G0274523)
  SMG1:Phosphorylated UPF1:EJC:Translated mRNP = complex of SMG1:SMG8:SMG9 Complex, p-4S-UPF1 (upf1), Translated mRNA Complex with Premature Termination Codon Preceding Exon Junction
  p-4S-UPF1 (upf1): with O-phospho-L-serine at 1089, O-phospho-L-serine at 1107, O-phospho-L-serine at 1084, O-phospho-L-serine at 1127
PMID: 11331269, 20817927, 16452507, 14636577, 19417104, 19359157, 11544179

Participating genes (100): DDB_G0272470, DDB_G0274523, DDB_G0281623, DDB_G0282441, DDB_G0283447, DDB_G0289053, DDB_G0292240, DDB_G0292472, eif4g, erf1, erf3, magoh, ncbp1, ncbp2, nedd8l1, nedd8l2, pabpc1A, pabpc1B, rbm8A, rpl10, rpl10a, rpl11, rpl12, rpl13, rpl13a, rpl14, rpl15-1, rpl17, rpl18, rpl18a, rpl19, rpl21, rpl23, rpl23a, rpl24, rpl26, rpl27, rpl27a, rpl28, rpl29, rpl3, rpl30, rpl31, rpl32, rpl35, rpl35a, rpl36, rpl36a, rpl37, rpl38, rpl39, rpl4, rpl5, rpl6, rpl7, rpl7a, rpl8, rpl9, rplp0, rplp1, rplp2, rps10, rps11, rps12, rps13, rps14, rps15, rps15a, rps16, rps17, rps18, rps19, rps2, rps20, rps21, rps23, rps24, rps25, rps26, rps27, rps28, rps29, rps3, rps3a, rps4, rps5, rps6, rps7, rps8, rps9, rpsA, tifA, ubqB, ubqD, ubqF, ubqG, ubqH, ubqI, ubqJ, upf1